Protoheme biosynthesis in Prosthecodimorpha hirschii

Class: Porphyrin-containing compound metabolism. Proteins placed by automatic annotation (unreviewed entries).

Sub-pathway: protoheme from protoporphyrin-IX
Step 1 of 1: protoporphyrin ferrochelatase (EC 4.98.1.1); coproporphyrin ferrochelatase (EC 4.99.1.9). Genes: hemH (ABB55_08660, A0A0P6VWN8)
  heme b + 2 H(+) = protoporphyrin IX + Fe(2+) [RHEA:22584]
  Fe-coproporphyrin III + 2 H(+) = coproporphyrin III + Fe(2+) [RHEA:49572]
